Pathway: Glycosphingolipid biosynthesis - ganglio series - Otolemur garnettii (small-eared galago)
KEGG pathway oga00604
Organism: Otolemur garnettii (small-eared galago) (Eukaryotes > Animals > Mammals > Primates)
Derived from the reference map by orthology, which does not show that the pathway is active here.
Class: Metabolism > Glycan biosynthesis and metabolism

Glycosphingolipid biosynthesis, ganglio series, LacCer => GT3 (module M00069, complete in this genome)
Step 1: Lactosylceramide => GM3. CMP-N-acetylneuraminate + Lactosylceramide <=> CMP + GM3 (R05937, EC 2.4.3.9). Catalysed by lactosylceramide alpha-2,3-sialyltransferase (sialyltransferase 9): ST3GAL5 (100951715).
Step 2: GM3 => GD3. CMP-N-acetylneuraminate + GM3 <=> CMP + GD3 (R05940, EC 2.4.3.8). Catalysed by alpha-N-acetylneuraminate alpha-2,8-sialyltransferase (sialyltransferase 8A): ST8SIA1 (100950426).
Step 3: GD3 => GT3. CMP-N-acetylneuraminate + GD3 <=> CMP + GT3 (R05947, EC 2.4.3.8). Catalysed by alpha-N-acetyl-neuraminate alpha-2,8-sialyltransferase (sialyltransferase 8E): ST8SIA5 (100962950); alpha-N-acetylneuraminate alpha-2,8-sialyltransferase (sialyltransferase 8A): ST8SIA1.

Further reactions
Lactosylceramide => GA2. UDP-N-acetyl-D-galactosamine + Lactosylceramide <=> UDP + GA2 (R05938, EC 2.4.1.92). Catalysed by (N-Acetylneuraminyl)-galactosylglucosylceramide N-acetylgalactosaminyltransferase: B4GALNT1 (100958711).
GA2 => Asialo-GM1. UDP-D-galactose + GA2 <=> UDP + Asialo-GM1 (R05956, EC 2.4.1.62). Catalysed by ganglioside galactosyltransferase: B3GALT4 (100964044).
Asialo-GM1 => GM1b. CMP-N-acetylneuraminate + Asialo-GM1 <=> CMP + GM1b (R05957, EC 2.4.3.2). Catalysed by beta-galactoside alpha-2,3-sialyltransferase (sialyltransferase 4A): ST3GAL1 (100966471); beta-galactoside alpha-2,3-sialyltransferase (sialyltransferase 4B): ST3GAL2 (100943456).
GM1b => GD1c. CMP-N-acetylneuraminate + GM1b <=> CMP + GD1c (R05958). Catalysed by alpha-N-acetyl-neuraminate alpha-2,8-sialyltransferase (sialyltransferase 8E): ST8SIA5.
GM1b => GD1a. CMP-N-acetylneuraminate + GM1b <=> CMP + GD1a (R05959, EC 2.4.3.7). Catalysed by N-acetylgalactosaminide alpha-2,6-sialyltransferase (sialyltransferase 7C): ST6GALNAC3 (100959396); N-acetylgalactosaminide alpha-2,6-sialyltransferase (sialyltransferase 7D): ST6GALNAC4 (100956132); N-acetylgalactosaminide alpha-2,6-sialyltransferase (sialyltransferase 7F): ST6GALNAC6 (100955510).
GM3 => GM2. UDP-N-acetyl-D-galactosamine + GM3 <=> UDP + GM2 (R05939, EC 2.4.1.92). Catalysed by (N-Acetylneuraminyl)-galactosylglucosylceramide N-acetylgalactosaminyltransferase: B4GALNT1.
GM2 => GM1. UDP-D-galactose + GM2 <=> UDP + GM1 (R05941, EC 2.4.1.62). Catalysed by ganglioside galactosyltransferase: B3GALT4.
GM1 => GD1a. CMP-N-acetylneuraminate + GM1 <=> CMP + GD1a (R05942, EC 2.4.3.2). Catalysed by beta-galactoside alpha-2,3-sialyltransferase (sialyltransferase 4A): ST3GAL1; beta-galactoside alpha-2,3-sialyltransferase (sialyltransferase 4B): ST3GAL2.
GD1a => GT1a. CMP-N-acetylneuraminate + GD1a <=> CMP + GT1a (R05943, EC 2.4.3.-). Catalysed by alpha-N-acetyl-neuraminate alpha-2,8-sialyltransferase (sialyltransferase 8E): ST8SIA5.
GD1a => GT1aalpha. CMP-N-acetylneuraminate + GD1a <=> CMP + GT1aalpha (R05945). Catalysed by N-acetylgalactosaminide alpha-2,6-sialyltransferase (sialyltransferase 7F): ST6GALNAC6.
GM1 => GM2. GM1 + H2O <=> GM2 + D-Galactose (R06010, EC 3.2.1.23). Catalysed by beta-galactosidase: GLB1 (100951714).
GM2 => GM3. GM2 + H2O <=> GM3 + N-Acetyl-D-galactosamine (R06004, EC 3.2.1.52). Catalysed by hexosaminidase: HEXA (100944788), HEXB (100963595).
GD3 => GD2. UDP-N-acetyl-D-galactosamine + GD3 <=> UDP + GD2 (R05946, EC 2.4.1.92). Catalysed by (N-Acetylneuraminyl)-galactosylglucosylceramide N-acetylgalactosaminyltransferase: B4GALNT1.
GD2 => GD1b. UDP-D-galactose + GD2 <=> UDP + GD1b (R05948, EC 2.4.1.62). Catalysed by ganglioside galactosyltransferase: B3GALT4.
GD1b => GT1b. CMP-N-acetylneuraminate + GD1b <=> CMP + GT1b (R05949, EC 2.4.3.2). Catalysed by beta-galactoside alpha-2,3-sialyltransferase (sialyltransferase 4A): ST3GAL1; beta-galactoside alpha-2,3-sialyltransferase (sialyltransferase 4B): ST3GAL2.
GT1b => GQ1b. CMP-N-acetylneuraminate + GT1b <=> CMP + GQ1b (R05950, EC 2.4.99.-). Catalysed by alpha-N-acetyl-neuraminate alpha-2,8-sialyltransferase (sialyltransferase 8E): ST8SIA5.
GT1b => GQ1balpha. CMP-N-acetylneuraminate + GT1b <=> CMP + GQ1balpha (R05951). Catalysed by N-acetylgalactosaminide alpha-2,6-sialyltransferase (sialyltransferase 7F): ST6GALNAC6.
GT3 => GT2. UDP-N-acetyl-D-galactosamine + GT3 <=> UDP + GT2 (R05952, EC 2.4.1.92). Catalysed by (N-Acetylneuraminyl)-galactosylglucosylceramide N-acetylgalactosaminyltransferase: B4GALNT1.
GT2 => GT1c. UDP-D-galactose + GT2 <=> UDP + GT1c (R05953, EC 2.4.1.62). Catalysed by ganglioside galactosyltransferase: B3GALT4.

Other genes on the map
SLC33A1 (100943780): MFS transporter, PAT family, solute carrier family 33 (acetyl-CoA transportor), member 1 [K03372; EC 2.3.1.-]

Modules complete in this genome
Glycosphingolipid biosynthesis, ganglio series, LacCer => GT3 (M00069)
